Pyridoxine 5'-phosphate biosynthesis in Bradyrhizobium hipponense

Class: Cofactor biosynthesis. Proteins placed by automatic annotation (unreviewed entries).

Sub-pathway: pyridoxine 5'-phosphate from D-erythrose 4-phosphate
Step 4 of 5: 4-hydroxythreonine-4-phosphate dehydrogenase (EC 1.1.1.262). Genes: pdxA (FXV83_29085, A0A5S4YGG7)
  4-(phosphooxy)-L-threonine + NAD(+) = 3-amino-2-oxopropyl phosphate + CO2 + NADH [RHEA:32275]
Step 5 of 5: pyridoxine 5'-phosphate synthase (EC 2.6.99.2). Genes: pdxJ (FXV83_32955, A0A5S4YGG5)
  3-amino-2-oxopropyl phosphate + 1-deoxy-D-xylulose 5-phosphate = pyridoxine 5'-phosphate + phosphate + 2 H2O + H(+) [RHEA:15265]
